Organism: Tripterygium wilfordii
Source: MapMan bin assignment (PLAZA 5.0)

Genes assigned to this bin (1):
- TWI32G0724

MapMan bin: Secondary metabolism > betaines > glycinebetaine biosynthesis > choline monooxygenase
Identifier: 9.3.1.1
Parent bin: Secondary metabolism > betaines > glycinebetaine biosynthesis
